Organism: Sphingobacterium spiritivorum ATCC 33861. Proteins placed by automatic annotation (unreviewed entries).

Sub-pathway: AMP from ADP
Step 1 of 1: adenylate kinase (EC 2.7.4.3). Genes: adk (HMPREF0766_12155, D7VMF8)
  AMP + ATP = 2 ADP [RHEA:12973]

Sub-pathway: AMP from adenine
Step 1 of 1: adenine phosphoribosyltransferase (EC 2.4.2.7). Genes: apt (HMPREF0766_13506, D7VRA2)
  AMP + diphosphate = 5-phospho-alpha-D-ribose 1-diphosphate + adenine [RHEA:16609]

Pathway: AMP biosynthesis via salvage pathway (purine metabolism) in Sphingobacterium spiritivorum ATCC 33861.
